L-lysine biosynthesis via DAP pathway in Segatella baroniae F0067

Class: Amino-acid biosynthesis. Proteins placed by automatic annotation (unreviewed entries).

Sub-pathway: (S)-tetrahydrodipicolinate from L-aspartate
Step 1 of 4: aspartate kinase (EC 2.7.2.4). Genes: HMPREF9135_0896 (U2P2I3)
  L-aspartate + ATP = 4-phospho-L-aspartate + ADP [RHEA:23776]
Step 1 of 4: aspartate kinase (EC 2.7.2.4); homoserine dehydrogenase (EC 1.1.1.3). Genes: HMPREF9135_2351 (U2NMH1)
  L-aspartate + ATP = 4-phospho-L-aspartate + ADP [RHEA:23776]
  L-homoserine + NAD(+) = L-aspartate 4-semialdehyde + NADH + H(+) [RHEA:15757]
  L-homoserine + NADP(+) = L-aspartate 4-semialdehyde + NADPH + H(+) [RHEA:15761]
Step 2 of 4: aspartate-semialdehyde dehydrogenase (EC 1.2.1.11). Genes: asd (HMPREF9135_0831, U2P561)
  L-aspartate 4-semialdehyde + phosphate + NADP(+) = 4-phospho-L-aspartate + NADPH + H(+) [RHEA:24284]
Step 3 of 4: 4-hydroxy-tetrahydrodipicolinate synthase (EC 4.3.3.7). Genes: dapA (HMPREF9135_1996, U2P5W0)
  L-aspartate 4-semialdehyde + pyruvate = (2S,4S)-4-hydroxy-2,3,4,5-tetrahydrodipicolinate + H2O + H(+) [RHEA:34171]

Sub-pathway: DL-2,6-diaminopimelate from (S)-tetrahydrodipicolinate
Step 1 of 1: diaminopimelate dehydrogenase (EC 1.4.1.16). Genes: HMPREF9135_0658 (U2P458)
  meso-2,6-diaminopimelate + NADP(+) + H2O = (S)-2-amino-6-oxoheptanedioate + NH4(+) + NADPH + H(+) [RHEA:13561]

Sub-pathway: L-lysine from DL-2,6-diaminopimelate
Step 1 of 1: diaminopimelate decarboxylase (EC 4.1.1.20). Genes: lysA (HMPREF9135_0895, U2QHZ7)
  meso-2,6-diaminopimelate + H(+) = L-lysine + CO2 [RHEA:15101]
